Nucleotide excision repair - Pigmentiphaga sp. H8
KEGG pathway pig03420
Organism: Pigmentiphaga sp. H8 (Prokaryotes > Bacteria > Betaproteobacteria > Pigmentiphaga)
Derived from the reference map by orthology, which does not show that the pathway is active here.
Class: Genetic Information Processing > Replication and repair

Nucleotide excision repair (NER) is a mechanism to recognize and repair bulky DNA damage caused by compounds, environmental carcinogens, and exposure to UV-light. In humans hereditary defects in the NER pathway are linked to at least three diseases: xeroderma pigmentosum (XP), Cockayne syndrome (CS), and trichothiodystrophy (TTD). The repair of damaged DNA involves at least 30 polypeptides within two different sub-pathways of NER known as transcription-coupled repair (TCR-NER) and global genome repair (GGR-NER). TCR refers to the expedited repair of lesions located in the actively transcribed strand of genes by RNA polymerase II (RNAP II). In GGR-NER the first step of damage recognition involves XPC-hHR23B complex together with XPE complex (in prokaryotes, uvrAB complex). The following steps of GGR-NER and TCR-NER are similar.

Genes:
EGT29_13115: transcription-repair coupling factor [K03723; EC 5.6.2.4]
uvrA (EGT29_04020): excinuclease ABC subunit UvrA [K03701]
uvrA (EGT29_21695): excinuclease ABC subunit A [K03701]
uvrB (EGT29_12675): excinuclease ABC subunit UvrB [K03702]
uvrC (EGT29_15780): excinuclease ABC subunit UvrC [K03703]
EGT29_08885: ATP-dependent helicase [K03657; EC 5.6.2.4]
EGT29_09250: DNA helicase II [K03657; EC 5.6.2.4]
EGT29_10020: ATP-dependent helicase [K03657; EC 5.6.2.4]
polA (EGT29_09280): DNA polymerase I [K02335; EC 2.7.7.7]
ligA (EGT29_14905): NAD-dependent DNA ligase LigA [K01972; EC 6.5.1.2]
